Multi-process regulation > ppGpp (hyperphosphorylated guanylate) signalling > ppGpp hydrolase (RSH1)
Oropetium thomaeum, MapMan bin assignment (PLAZA 5.0)

Identifier: 27.13.3
Parent bin: Multi-process regulation > ppGpp (hyperphosphorylated guanylate) signalling

Genes assigned to this bin (1):
- Ot_Chr4_g01283
